A KEGG organism pathway
Organism: Flavobacterium davisii (Prokaryotes > Bacteria > Bacteroidota > Flavobacterium)
The steps and any description are KEGG's general ones. This genome's genes are matched to them by orthology.
Only part of this genome's gene assignments is listed here.

Genes:
- rplK (JJC05_12280): large subunit ribosomal protein L11 [K02867]
- rplN (JJC05_04395): large subunit ribosomal protein L14 [K02874]
- rplO (JJC05_04350): large subunit ribosomal protein L15 [K02876]
- rplP (JJC05_04410): large subunit ribosomal protein L16 [K02878]
- rplQ (JJC05_04310): large subunit ribosomal protein L17 [K02879]
- rplR (JJC05_04365): large subunit ribosomal protein L18 [K02881]
- rplT (JJC05_14445): large subunit ribosomal protein L20 [K02887]
- rplV (JJC05_04420): large subunit ribosomal protein L22 [K02890]
- rplW (JJC05_04435): large subunit ribosomal protein L23 [K02892]
- rplX (JJC05_04390): large subunit ribosomal protein L24 [K02895]
- rpmA (JJC05_10395): large subunit ribosomal protein L27 [K02899]
- rpmC (JJC05_04405): large subunit ribosomal protein L29 [K02904]
- rplC (JJC05_04445): large subunit ribosomal protein L3 [K02906]
- rpmD (JJC05_04355): large subunit ribosomal protein L30 [K02907]
- rpmF (JJC05_09495): large subunit ribosomal protein L32 [K02911]
- rpmG (JJC05_13440): large subunit ribosomal protein L33 [K02913]
- rpmH (JJC05_12770): large subunit ribosomal protein L34 [K02914]
- rpmI (JJC05_14450): large subunit ribosomal protein L35 [K02916]
- ykgO (JJC05_04335): large subunit ribosomal protein L36 [K02919]
- rplE (JJC05_04385): large subunit ribosomal protein L5 [K02931]
- rplL (JJC05_12295): large subunit ribosomal protein L7/L12 [K02935]
- rpsA (JJC05_14130): small subunit ribosomal protein S1 [K02945]
- rpsK (JJC05_04325): small subunit ribosomal protein S11 [K02948]
- rpsM (JJC05_04330): small subunit ribosomal protein S13 [K02952]
- rpsN (JJC05_04380): small subunit ribosomal protein S14 [K02954]
- rpsO (JJC05_05720): small subunit ribosomal protein S15 [K02956]
- rpsQ (JJC05_04400): small subunit ribosomal protein S17 [K02961]
- rpsS (JJC05_04425): small subunit ribosomal protein S19 [K02965]
- JJC05_02875: 30S ribosomal protein S20 [K02968]
- rpsE (JJC05_04360): small subunit ribosomal protein S5 [K02988]
- rpsG (JJC05_04460): small subunit ribosomal protein S7 [K02992]
- rpsH (JJC05_04375): small subunit ribosomal protein S8 [K02994]
- rpsI (JJC05_11215): small subunit ribosomal protein S9 [K02996]

Name of this pathway: Ribosome - Flavobacterium davisii
KEGG pathway fdv03010
Class: Genetic Information Processing > Translation
